Phosphatidylglycerol biosynthesis in Aureobasidium melanogenum CBS 110374

Class: Phospholipid metabolism. Proteins placed by automatic annotation (unreviewed entries).

Sub-pathway: phosphatidylglycerol from CDP-diacylglycerol
Step 1 of 2: CDP-diacylglycerol--glycerol-3-phosphate 1-phosphatidyltransferase (EC 2.7.8.5). Genes: M437DRAFT_40252 (A0A074W0D0)
  a CDP-1,2-diacyl-sn-glycerol + sn-glycerol 3-phosphate = a 1,2-diacyl-sn-glycero-3-phospho-(1'-sn-glycero-3'-phosphate) + CMP + H(+) [RHEA:12593]
